Glycerophospholipid metabolism in Streptomyces calvus

Class: Membrane lipid metabolism. Proteins placed by automatic annotation (unreviewed entries).

Member: glycerol-3-phosphate dehydrogenase [NAD(P)(+)] (EC 1.1.1.94); glycerol-3-phosphate dehydrogenase (NAD(+)) (EC 1.1.1.8). Genes: gpsA (CD934_09195, A0A514JNE9)
  sn-glycerol 3-phosphate + NAD(+) = dihydroxyacetone phosphate + NADH + H(+) [RHEA:11092]
  sn-glycerol 3-phosphate + NADP(+) = dihydroxyacetone phosphate + NADPH + H(+) [RHEA:11096]
